Molybdopterin biosynthesis in Corynebacterium ureicelerivorans

Class: Cofactor biosynthesis. Proteins placed by automatic annotation (unreviewed entries).

Member: molybdopterin molybdotransferase (EC 2.10.1.1). Genes: CUREI_03770 (A0A077HPH4)
  adenylyl-molybdopterin + molybdate = Mo-molybdopterin + AMP + H(+) [RHEA:35047]
Other members. Genes: CUREI_03740 (A0A077HPG6)
